PpGpp biosynthesis in Xylanimonas cellulosilytica DSM 15894

Class: Purine metabolism. Proteins placed by automatic annotation (unreviewed entries).

Sub-pathway: ppGpp from GTP
Step 1 of 2: GTP diphosphokinase (EC 2.7.6.5). Genes: Xcel_1673 (D1BSK4)
  GTP + ATP = guanosine 3'-diphosphate 5'-triphosphate + AMP [RHEA:22088]
